Sterol biosynthesis

Organism: Physcomitrella patens
Source: Plant Reactome R-PPA-1119370; GO: sterol biosynthetic process (GO:0016126)

Inferred computationally, by protein orthology, from the curated rice pathway; names of forms and residue numbers follow that pathway's proteins.

Part of: Secondary metabolism

Steps, following the curated links (steps without a link are placed after those that make their inputs):

Reaction 1: Sterol 14-demethylase
Reaction: NADPH + O2 + obtusifoliol + H+ => H2O + NADP+ + HCOOH + (4alpha)-methyl-(5alpha)-ergosta-8,14,24(28)-trien-3beta-ol
Compartment: cytosol
Catalyst: LOC112285583, sterol 14-demethylase activity (EC 1.14.14.154)
Where:
  HCOOH = formate
Next: step 2

Reaction 2: (4alpha)-methyl-(5alpha)-ergosta-8,14,24(28)-trien-3beta-ol+NADPH->4alpha-methylfecosterol+NADP+
Reaction: (4alpha)-methyl-(5alpha)-ergosta-8,14,24(28)-trien-3beta-ol + NADPH => 4alpha-methylfecosterol + NADP+
Compartment: cytosol
Catalyst: LOC112293662, Delta14-sterol reductase activity (EC 1.3.1.70)
Next: step 3

Reaction 3: 4alpha-methylfecosterol->24-methylenelophenol
Reaction: 4alpha-methylfecosterol => 24-methylenelophenol
Compartment: cytosol
Catalyst: LOC112286824, cholestenol delta-isomerase activity (EC 5.3.3.5)
Where:
  24-methylenelophenol = 24-methylidenelophenol
Next: step 4

Reaction 4: 24-methylenesterol C-methyltransferase
Reaction: 24-methylenelophenol + AdoMet => 24-ethylidenelophenol + AdoHcy
Compartment: cytosol
Catalyst: Homologues of C-methyltransferase (LOC_OS03G04340.1), 24-methylenesterol C-methyltransferase activity (EC 2.1.1.143)
Where:
  AdoMet = S-adenosyl-L-methionine zwitterion
  24-ethylidenelophenol = (Z)-24-ethylidenelophenol
  AdoHcy = S-adenosyl-L-homocysteine zwitterion
  Homologues of C-methyltransferase (LOC_OS03G04340.1) = any of Pp3c17_1140, LOC112294817, LOC112289795

Reaction 5: Farnesyl-diphosphate farnesyltransferase
Reaction: FAPP => PPi + PSQPP
Compartment: cytosol
Catalyst: Homologues of squalene synthetase (LOC_OS07G10130.1), obsolete farnesyl-diphosphate farnesyltransferase activity (EC 2.5.1.21)
Where:
  FAPP = 2-trans,6-trans-farnesyl diphosphate(3-)
  PSQPP = presqualene diphosphate
  Homologues of squalene synthetase (LOC_OS07G10130.1) = any of Pp3c4_2410, LOC112280540, LOC112282546
Next: step 6

Reaction 6: presqualene diphosphate+NAD(P)H->squalene+NAD(P)++diphosphate
Reaction: PSQPP + NAD(P)H => SQNE + NAD(P)+ + PPi
Compartment: cytosol
Catalyst: Homologues of squalene synthetase (LOC_OS07G10130.1), obsolete farnesyl-diphosphate farnesyltransferase activity (EC 2.5.1.21)
Where:
  NAD(P)H = any of NADH, NADPH
  SQNE = squalene
  NAD(P)+ = any of NAD+, NADP+

Reaction 7: S-adenosyl-L-methionine+cycloartenol->S-adenosyl-L-homocysteine+24-methylenecycloartenol
Reaction: AdoMet + cycloartenol => AdoHcy + 24-methylenecycloartenol
Compartment: cytosol
Catalyst: Homologues of cycloartenol-C-24-methyltransferase 1 (LOC_OS07G10600.1), sterol 24-C-methyltransferase activity (EC 2.1.1.41)
Where:
  Homologues of cycloartenol-C-24-methyltransferase 1 (LOC_OS07G10600.1) = any of LOC112291132, LOC112291818

Reaction 8: 5-dehydro episterol+NADPH->24-methylenecholesterol+NADP+
Reaction: 5-dehydro episterol + NADPH => 24-methylenecholesterol + NADP+
Compartment: cytosol
Catalyst: Homologues of delta14-sterol reductase (LOC_OS02G26650.1), 7-dehydrocholesterol reductase activity (EC 1.3.1.21)
Where:
  Homologues of delta14-sterol reductase (LOC_OS02G26650.1) = any of LOC112276736, LOC112293214

Members (13): LOC112276736, LOC112280540, LOC112282546, LOC112285583, LOC112286824, LOC112289795, LOC112291132, LOC112291818, LOC112293214, LOC112293662, LOC112294817, Pp3c17_1140, Pp3c4_2410